Organism: Salinisphaera japonica YTM-1. Proteins placed by automatic annotation (unreviewed entries).

Sub-pathway: S-adenosyl-L-methionine from L-methionine
Step 1 of 1: methionine adenosyltransferase (EC 2.5.1.6). Genes: metK (SAJA_01625, A0A423Q1E9)
  L-methionine + ATP + H2O = S-adenosyl-L-methionine + phosphate + diphosphate [RHEA:21080]

Pathway: S-adenosyl-L-methionine biosynthesis (amino-acid biosynthesis) in Salinisphaera japonica YTM-1.
